Organism: Lonicera japonica
Source: MapMan bin assignment (PLAZA 5.0)

E2 ubiquitin-conjugating protein (3):
Lj1C1205G5, Lj2C288G5, Lj5C178T2

E3 ubiquitin ligase (2):
Lj2A1192T48, Lj1A26T27

MapMan bin: Nutrient uptake > phosphorus assimilation > phosphate homeostasis
Identifier: 25.3.3
Parent bin: Nutrient uptake > phosphorus assimilation
Child terms with annotated genes: Nutrient uptake > phosphorus assimilation > phosphate homeostasis > E2 ubiquitin-conjugating protein (PHO2) (3); Nutrient uptake > phosphorus assimilation > phosphate homeostasis > E3 ubiquitin ligase (NLA) (2)
